# Chromatin organisation > post-translational histone modification > histone lysine methylation > class-I histone methyltransferase activities > PRC2 histone methylation complex

Organism: Lolium perenne
Source: MapMan bin assignment (PLAZA 5.0)

Chromatin organisation > post-translational histone modification > histone lysine methylation > class-I histone methyltransferase activities > PRC2 histone methylation complex > VRN/FIS/EMF core subcomplexes (10):
- V3.Lp_chr7_0.1G7498
- V3.Lp_chr1_0G4586
- V3.Lp_chr6_0G14962
- V3.Lp_chr4_0G21878
- V3.Lp_chr2_0G11876
- V3.Lp_chr4_0G8076
- V3.Lp_chr3_0G23818
- V3.Lp_chr4_0G9172
- V3.Lp_chr3_0G12626
- V3.Lp_chr1_0G1890

Chromatin organisation > post-translational histone modification > histone lysine methylation > class-I histone methyltransferase activities > PRC2 histone methylation complex > associated protein factors (17):
V3.Lp_chr6_0G14010, V3.Lp_chr7_0.1G10906, V3.Lp_chr5_0G2246, V3.Lp_chr3_0G8858, V3.Lp_chr1_0G3400, V3.Lp_chr3_0G12234, V3.Lp_chr7_0.1G10894, V3.Lp_chr5_0G9208, V3.Lp_chr5_0G4952, V3.Lp_chr6_0G3182, V3.Lp_chr4_0G9140, V3.Lp_chr3_0G12016, V3.Lp_chr2_0G20464, V3.Lp_chr7_0.1G7306, V3.Lp_chr3_0G16068, V3.Lp_chr7_0.1G10896, V3.Lp_chr3_0G22316

Identifier: 12.3.3.2.1
Parent bin: Chromatin organisation > post-translational histone modification > histone lysine methylation > class-I histone methyltransferase activities
Child terms with annotated genes: Chromatin organisation > post-translational histone modification > histone lysine methylation > class-I histone methyltransferase activities > PRC2 histone methylation complex > VRN/FIS/EMF core subcomplexes (10); Chromatin organisation > post-translational histone modification > histone lysine methylation > class-I histone methyltransferase activities > PRC2 histone methylation complex > associated protein factors (17)
